Pathway: Toluene degradation - Yersinia frederiksenii
KEGG pathway yfr00623
Organism: Yersinia frederiksenii (Prokaryotes > Bacteria > Enterobacteria > Yersinia)
Derived from the reference map by orthology, which does not show that the pathway is active here.
Class: Metabolism > Xenobiotics biodegradation and metabolism

Reactions:
* 3-Chloro-2-methyldienelactone => 3-Chloro-2-methylmaleylacetate. 3-Chloro-2-methyldienelactone + H2O <=> 3-Chloro-2-methylmaleylacetate (R09220, EC 3.1.1.45). Catalysed by carboxymethylenebutenolidase: AW19_2954.
* 2-Chloro-5-methyl-cis-dienelactone => 2-Chloro-5-methylmaleylacetate. 2-Chloro-5-methyl-cis-dienelactone + H2O <=> 2-Chloro-5-methylmaleylacetate (R09222, EC 3.1.1.45). Catalysed by carboxymethylenebutenolidase: AW19_2954.
